Organism: Hafnia paralvei. Proteins placed by automatic annotation (unreviewed entries).

Sub-pathway: 4-aminobutanal from putrescine (transaminase route)
Step 1 of 1: putrescine--2-oxoglutarate transaminase (EC 2.6.1.82); diamine transaminase (EC 2.6.1.29). Genes: ygjG (CJD50_01650, A0A2A2MHU6)
  cadaverine + 2-oxoglutarate = 5-aminopentanal + L-glutamate [RHEA:61624]
  putrescine + 2-oxoglutarate = 1-pyrroline + L-glutamate + H2O [RHEA:12268]
  an alkane-alpha,omega-diamine + 2-oxoglutarate = an omega-aminoaldehyde + L-glutamate [RHEA:18217]

Pathway: putrescine degradation (amine and polyamine degradation) in Hafnia paralvei.
